Organism: Phaethon lepturus. Proteins placed by automatic annotation (unreviewed entries).

Sub-pathway: isopentenyl diphosphate from (R)-mevalonate
Step 1 of 3: mevalonate kinase (EC 2.7.1.36). Genes: N335_06734 (A0A091UGE3)
  (R)-mevalonate + ATP = (R)-5-phosphomevalonate + ADP + H(+) [RHEA:17065]

Pathway: isopentenyl diphosphate biosynthesis via mevalonate pathway (isoprenoid biosynthesis) in Phaethon lepturus.
